Pentose phosphate pathway in Bifidobacterium cuniculi

Class: Carbohydrate degradation. Proteins placed by automatic annotation (unreviewed entries).

Sub-pathway: D-ribose 5-phosphate from D-ribulose 5-phosphate (non-oxidative stage)
Step 1 of 1: ribose-5-phosphate isomerase (EC 5.3.1.6). Genes: rpiA (BCUN_1549, A0A087ALY2)
  aldehydo-D-ribose 5-phosphate = D-ribulose 5-phosphate [RHEA:14657]

Sub-pathway: D-glyceraldehyde 3-phosphate and beta-D-fructose 6-phosphate from D-ribose 5-phosphate and D-xylulose 5-phosphate (non-oxidative stage)
Step 2 of 3: transaldolase (EC 2.2.1.2). Genes: tal (BCUN_0509, A0A087B4Q9)
  D-sedoheptulose 7-phosphate + D-glyceraldehyde 3-phosphate = D-erythrose 4-phosphate + beta-D-fructose 6-phosphate [RHEA:17053]

Sub-pathway: D-ribulose 5-phosphate from D-glucose 6-phosphate (oxidative stage)
Step 1 of 3: glucose-6-phosphate dehydrogenase (NADP(+)) (EC 1.1.1.49); glucose-6-phosphate dehydrogenase [NAD(P)(+)] (EC 1.1.1.363). Genes: zwf (BCUN_0282, A0A087B437)
  D-glucose 6-phosphate + NADP(+) = 6-phospho-D-glucono-1,5-lactone + NADPH + H(+) [RHEA:15841]
Step 2 of 3: 6-phosphogluconolactonase (EC 3.1.1.31). Genes: pgl (BCUN_0280, A0A087B435)
  6-phospho-D-glucono-1,5-lactone + H2O = 6-phospho-D-gluconate + H(+) [RHEA:12556]
Step 3 of 3: phosphogluconate dehydrogenase (NADP(+)-dependent, decarboxylating) (EC 1.1.1.44). Genes: BCUN_0279 (A0A087B434)
  6-phospho-D-gluconate + NADP(+) = D-ribulose 5-phosphate + CO2 + NADPH [RHEA:10116]
